# Chromatin organisation > post-translational histone modification > histone deacetylation > HD1 histone deacetylase family

Organism: Hordeum vulgare
Source: MapMan bin assignment (PLAZA 5.0)

Chromatin organisation > post-translational histone modification > histone deacetylation > HD1 histone deacetylase family > class-I histone deacetylase activities (13):
Horvu_MOREX_1H01G002600, Horvu_MOREX_1H01G092900, Horvu_MOREX_1H01G475500, Horvu_MOREX_2H01G002300, Horvu_MOREX_2H01G337900, Horvu_MOREX_2H01G434200, Horvu_MOREX_3H01G005400, Horvu_MOREX_3H01G154400, Horvu_MOREX_5H01G456100, Horvu_MOREX_6H01G075800, Horvu_MOREX_6H01G251300, Horvu_MOREX_6H01G255900, Horvu_MOREX_7H01G500000

Chromatin organisation > post-translational histone modification > histone deacetylation > HD1 histone deacetylase family > class-II histone deacetylase (5):
Horvu_MOREX_1H01G424700, Horvu_MOREX_1H01G475500, Horvu_MOREX_2H01G218200, Horvu_MOREX_5H01G104700, Horvu_MOREX_5H01G210000

Chromatin organisation > post-translational histone modification > histone deacetylation > HD1 histone deacetylase family > class-III histone deacetylase (1):
- Horvu_MOREX_7H01G507000

Identifier: 12.3.2.1
Parent bin: Chromatin organisation > post-translational histone modification > histone deacetylation
Child terms with annotated genes: Chromatin organisation > post-translational histone modification > histone deacetylation > HD1 histone deacetylase family > class-I histone deacetylase activities (13); Chromatin organisation > post-translational histone modification > histone deacetylation > HD1 histone deacetylase family > class-II histone deacetylase (5); Chromatin organisation > post-translational histone modification > histone deacetylation > HD1 histone deacetylase family > class-III histone deacetylase (1)
